beta-Lactam resistance - Denitratisoma oestradiolicum
KEGG pathway doe01501
Organism: Denitratisoma oestradiolicum (Prokaryotes > Bacteria > Betaproteobacteria > Denitratisoma)
Derived from the reference map by orthology, which does not show that the pathway is active here.
Class: Human Diseases > Drug resistance: antimicrobial

## Interactions and regulation (reference wiring, genes placed by orthology)
  Key: -> activation, -| inhibition, => induced expression, =| repressed expression, --- binding, -+- dissociation, ..> indirect effect, -/- lost interaction, ... state change.
  beta-Lactam antibiotics -| mrcA; mrdA; ftsI; the complex of acrF/DENOEST_0856 [acrB]/DENOEST_2636 [acrB] + DENOEST_0855 [acrA]/DENOEST_2635 [acrA]/DENOEST_3746 [acrA] + DENOEST_0269 [tolC] group (DENOEST_0269 [tolC], DENOEST_3890 [tolC], DENOEST_0483 [oprM], DENOEST_3744 [oprM])
  beta-Lactam antibiotics -> DENOEST_3187 [ampG] (indirect effect)
  DENOEST_3187 [ampG] -> nagZ (indirect effect)

## Genes
  DENOEST_3187: conserved membrane protein of unknown function [K08218]
  nagZ (DENOEST_2188): Beta-hexosaminidase [K01207; EC 3.2.1.52]
  DENOEST_0855: RND family efflux transporter, MFP subunit (fragment) [K03585]
  DENOEST_2635: Efflux RND transporter periplasmic adaptor subunit [K03585]
  DENOEST_3746: RND family efflux transporter, MFP subunit [K03585]
  DENOEST_0856: Multidrug transporter AcrB [K18138]
  DENOEST_2636: AcrB/AcrD/AcrF family protein [K18138]
  acrF (DENOEST_3745): multidrug efflux system protein [K18138]
  DENOEST_0483: RND efflux system, outer membrane lipoprotein, NodT family [K18139]
  DENOEST_3744: RND transporter [K18139]
  DENOEST_0269: TolC family type I secretion outer membrane protein [K12340]
  DENOEST_3890: Protein CyaE [K12340]
  mrcA (DENOEST_2631): Penicillin-insensitive transglycosylase / Penicillin-sensitive transpeptidase [K05366; EC 2.4.99.28, 3.4.16.4]
  mrdA (DENOEST_0569): transpeptidase involved in peptidoglycan synthesis (penicillin-binding protein 2) [K05515; EC 3.4.16.4]
  ftsI (DENOEST_3091): transpeptidase involved in septal peptidoglycan synthesis (penicillin-binding protein 3) [K03587; EC 3.4.16.4]
